ADP-L-glycero-beta-D-manno-heptose biosynthesis in Salinivirga cyanobacteriivorans

Class: Nucleotide-sugar biosynthesis. Proteins placed by automatic annotation (unreviewed entries).

Sub-pathway: ADP-L-glycero-beta-D-manno-heptose from D-glycero-beta-D-manno-heptose 7-phosphate
Step 4 of 4: ADP-glyceromanno-heptose 6-epimerase (EC 5.1.3.20). Genes: hldD (L21SP5_03151, A0A0S2I381)
  ADP-D-glycero-beta-D-manno-heptose = ADP-L-glycero-beta-D-manno-heptose [RHEA:17577]
